One subsystem of AGORA2 Prevotella micans F0438, a genome-scale metabolic model of Prevotella micans F0438, version 2.01: 12 reactions and 8 genes.
Reactions are grouped by the subsystem they have in other AGORA2 strains.

reaction | equation | compartment | EC | gene rule | PMID
1-deoxy-D-xylulose 5-phosphate synthase | Glyceraldehyde 3-phosphate + H+ + Pyruvate => CO2 + 1-deoxy-D-xylulose 5-phosphate | cytoplasm | 4.1.3.37 | HMPREF9140_RS02490 | -
1-deoxy-D-xylulose reductoisomerase, reversible | 1-deoxy-D-xylulose 5-phosphate + H+ + NADPH <=> 2-C-methyl-D-erythritol 4-phosphate + NADP+ | cytoplasm | 1.1.1.267 | HMPREF9140_RS06950 | -
2-C-methyl-D-erythritol 4-phosphate cytidylyltransferase | 2-C-methyl-D-erythritol 4-phosphate + CTP + H+ => 4-(cytidine 5-diphospho)-2-C-methyl-D-erythritol + Diphosphate | cytoplasm | 2.7.7.60 | HMPREF9140_RS05560 or HMPREF9140_RS00185 | -
4-(cytidine 5-diphospho)-2-C-methyl-D-erythritol kinase | 4-(cytidine 5-diphospho)-2-C-methyl-D-erythritol + ATP => 2-phospho-4-(cytidine 5-diphospho)-2-C-methyl-D-erythritol + ADP + H+ | cytoplasm | 2.7.1.148 | HMPREF9140_RS05445 | -
2-C-methyl-D-erythritol 2,4-cyclodiphosphate synthase | 2-phospho-4-(cytidine 5-diphospho)-2-C-methyl-D-erythritol => 2-C-methyl-D-erythritol 2,4-cyclodiphosphate + CMP | cytoplasm | 4.6.1.12 | HMPREF9140_RS08905 | -
2C-methyl-D-erythritol 2,4 cyclodiphosphate dehydratase | 2-C-methyl-D-erythritol 2,4-cyclodiphosphate + NADH => 1-hydroxy-2-methyl-2-(E)-butenyl 4-diphosphate + H2O + NAD+ | cytoplasm | 1.17.7.1 | HMPREF9140_RS06045 | -
1-hydroxy-2-methyl-2-(E)-butenyl 4-diphosphate reductase (dmpp) | 1-hydroxy-2-methyl-2-(E)-butenyl 4-diphosphate + H+ + NADH => Dimethylallyl diphosphate + H2O + NAD+ | cytoplasm | 1.17.1.2 | HMPREF9140_RS09460 | -
4-hydroxy-3-methylbut-2-enyl diphosphate reductase (NADP), reversible | 1-hydroxy-2-methyl-2-(E)-butenyl 4-diphosphate + H+ + NADPH <=> Dimethylallyl diphosphate + H2O + NADP+ | cytoplasm | 1.17.1.2 | HMPREF9140_RS09460 | -
1-hydroxy-2-methyl-2-(E)-butenyl 4-diphosphate reductase (ipdp) | 1-hydroxy-2-methyl-2-(E)-butenyl 4-diphosphate + H+ + NADH => H2O + Isopentenyl diphosphate + NAD+ | cytoplasm | 1.17.1.2 | HMPREF9140_RS09460 | -
all-trans-Heptaprenyltransferase | all-trans-Heptaprenyl diphosphate + Isopentenyl diphosphate => all-trans-Octaprenyl diphosphate + Diphosphate | cytoplasm | 2.5.1.90 | - | -
prenyl transferase | Farnesyl diphosphate + 4 Isopentenyl diphosphate => all-trans-Heptaprenyl diphosphate + 4 Diphosphate | cytoplasm | 2.5.1.30 | - | -
isopentenyl-diphosphateNAD(P)+ oxidoreductase | 1-hydroxy-2-methyl-2-(E)-butenyl 4-diphosphate + H+ + NADPH => H2O + Isopentenyl diphosphate + NADP+ | cytoplasm | 1.17.1.2 | HMPREF9140_RS09460 | -

Genes: HMPREF9140_RS05445, HMPREF9140_RS09460, HMPREF9140_RS06950, HMPREF9140_RS02490, HMPREF9140_RS06045, HMPREF9140_RS08905, HMPREF9140_RS05560, HMPREF9140_RS00185

Subsystem: Terpenoid backbone biosynthesis